Phytohormone action > jasmonic acid > biosynthesis > phospholipase A (DAD1)
Cucumis sativus, MapMan bin assignment (MapMan store resource 536)

Identifier: 11.7.1.1
Parent bin: Phytohormone action > jasmonic acid > biosynthesis

Genes assigned to this bin (2):
- csav3_3g007230
- csav3_6g008720
